Pathway: Taurine and hypotaurine metabolism - Photobacterium profundum
KEGG pathway ppr00430
Organism: Photobacterium profundum (Prokaryotes > Bacteria > other Gammaproteobacteria > Photobacterium)
Projected from a reference pathway through KEGG orthologs, so not all of it need apply to this organism.
Class: Metabolism > Metabolism of other amino acids

Phosphate acetyltransferase-acetate kinase pathway, acetyl-CoA => acetate (module M00579, complete in this genome):
1. Acetyl-CoA <=> Acetyl phosphate. Acetyl-CoA + Orthophosphate <=> CoA + Acetyl phosphate (R00230, EC 2.3.1.8). Catalysed by phosphate acetyltransferase: Z3559 (PBPRA2799).
2. Acetyl phosphate <=> Acetate. ATP + Acetate <=> ADP + Acetyl phosphate (R00315, EC 2.7.2.1). Catalysed by acetate kinase: PLU3095 (PBPRA2798), PLU3095 (PBPRB0074).

Further reactions:
* L-Glutamate => 2-Oxoglutarate. L-Glutamate + NAD+ + H2O <=> 2-Oxoglutarate + Ammonia + NADH + H+ (R00243, EC 1.4.1.2). Catalysed by glutamate dehydrogenase: CV3084 (PBPRA1766).
* Taurine => 5-L-Glutamyl-taurine. (5-L-Glutamyl)-peptide + Taurine <=> Peptide + 5-L-Glutamyl-taurine (R01687, EC 2.3.2.2). Catalysed by gamma-glutamyltranspeptidase / glutathione hydrolase: RSC2921 (PBPRA3512).
* L-Alanine <=> Pyruvate. L-Alanine + NAD+ + H2O <=> Pyruvate + Ammonia + NADH + H+ (R00396, EC 1.4.1.1). Catalysed by alanine dehydrogenase: CV2022 (PBPRA1160), SMC01169 (PBPRA2201), PBPRA3034.

Modules complete in this genome:
* Phosphate acetyltransferase-acetate kinase pathway, acetyl-CoA => acetate (M00579)
